Secondary metabolism > phenolics > p-coumaroyl-CoA biosynthesis
Spirodela polyrhiza, MapMan bin assignment (PLAZA 5.0)

Identifier: 9.2.1
Parent bin: Secondary metabolism > phenolics
Child terms with annotated genes: Secondary metabolism > phenolics > p-coumaroyl-CoA biosynthesis > phenylalanine ammonia lyase activity (10); Secondary metabolism > phenolics > p-coumaroyl-CoA biosynthesis > cinnamate 4-hydroxylase (C4H) (2); Secondary metabolism > phenolics > p-coumaroyl-CoA biosynthesis > p-coumarate:CoA ligase (4CL) (4)

Secondary metabolism > phenolics > p-coumaroyl-CoA biosynthesis > phenylalanine ammonia lyase activity (10):
Spipo11G0025500 Spipo15G0044700 Spipo1G0003500 Spipo21G0002800 Spipo21G0012700 Spipo21G0012800 Spipo21G0012900 Spipo24G0017300 Spipo3G0095700 Spipo4G0082600

Secondary metabolism > phenolics > p-coumaroyl-CoA biosynthesis > cinnamate 4-hydroxylase (C4H) (2):
- Spipo6G0058400
- Spipo29G0013100

Secondary metabolism > phenolics > p-coumaroyl-CoA biosynthesis > p-coumarate:CoA ligase (4CL) (4):
- Spipo5G0006100
- Spipo5G0067700
- Spipo12G0053800
- Spipo10G0010700
